TRNA-queuosine biosynthesis in Collimonas arenae

Class: tRNA modification. Proteins placed by automatic annotation (unreviewed entries).

Member: preQ1 synthase (EC 1.7.1.13). Genes: queF (LT85_0684, A0A0A1F863), queF (CAter282_0603, A0A127QFK7)
  7-aminomethyl-7-carbaguanine + 2 NADP(+) = 7-cyano-7-carbaguanine + 2 NADPH + 3 H(+) [RHEA:13409]
Member: tRNA-guanosine(34) preQ1 transglycosylase (EC 2.4.2.29). Genes: tgt (LT85_0842, A0A0A1FAV9), tgt (CAter282_0731, A0A127QEW3)
  7-aminomethyl-7-carbaguanine + guanosine(34) in tRNA = 7-aminomethyl-7-carbaguanosine(34) in tRNA + guanine [RHEA:24104]
Member: S-adenosylmethionine:tRNA ribosyltransferase-isomerase (EC 2.4.99.17). Genes: queA (LT85_0841, A0A0A1F634), queA (CAter282_0730, A0A127QEN5)
  7-aminomethyl-7-carbaguanosine(34) in tRNA + S-adenosyl-L-methionine = epoxyqueuosine(34) in tRNA + adenine + L-methionine + 2 H(+) [RHEA:32155]
Member: epoxyqueuosine reductase (EC 1.17.99.6). Genes: queH (LT85_0171, A0A0A1F484), queH (LT85_1864, A0A0A1FDT4), queG (LT85_4081, A0A0A1FI07), queG (CAter282_3601, A0A127PUF3), queH (CAter282_0116, A0A127QD29)
  epoxyqueuosine(34) in tRNA + AH2 = queuosine(34) in tRNA + A + H2O [RHEA:32159]
